# D-Amino acid metabolism - Haliotis rufescens (red abalone)
KEGG pathway hrf00470
Organism: Haliotis rufescens (red abalone) (Eukaryotes > Animals > other Protostomes > Mollusks)
Derived from the reference map by orthology, which does not show that the pathway is active here.
Class: Metabolism > Metabolism of other amino acids

Reactions:
- cis-4-Hydroxy-D-proline => 1-Pyrroline-4-hydroxy-2-carboxylate. cis-4-Hydroxy-D-proline + Oxygen <=> 1-Pyrroline-4-hydroxy-2-carboxylate + Hydrogen peroxide (R04221, EC 1.4.3.3). Catalysed by D-amino-acid oxidase: 124115595, 124115596.
- D-Ornithine => 5-Amino-2-oxopentanoic acid. D-Ornithine + H2O + Oxygen <=> 5-Amino-2-oxopentanoic acid + Ammonia + Hydrogen peroxide (R02457, EC 1.4.3.3). Catalysed by D-amino-acid oxidase: 124115595, 124115596.
- D-Arginine => 5-Guanidino-2-oxopentanoate. D-Arginine + H2O + Oxygen <=> 5-Guanidino-2-oxopentanoate + Ammonia + Hydrogen peroxide (R02923, EC 1.4.3.3). Catalysed by D-amino-acid oxidase: 124115595, 124115596.
- L-Alanine <=> D-Alanine (R00401, EC 5.1.1.1). Catalysed by alanine racemase: 124110811, 124110813, 124110859.
- D-Aspartate => Oxaloacetate. D-Aspartate + H2O + Oxygen <=> Oxaloacetate + Ammonia + Hydrogen peroxide (R00359, EC 1.4.3.1). Catalysed by D-aspartate oxidase: 124113341, 124140855, 124140857, 124140858, 124143260.
- D-Glutamine => D-Glutamate. D-Glutamine + H2O <=> D-Glutamate + Ammonia (R01579, EC 3.5.1.2). Catalysed by glutaminase: 124139512.
- L-Serine <=> D-Serine (R00589, EC 5.1.1.18). Catalysed by serine racemase: 124144560, 124151019.
- D-Serine <=> Pyruvate. D-Serine <=> Pyruvate + Ammonia (R00221, EC 4.3.1.18). Catalysed by D-serine ammonia-lyase: 124149911.
- D-Cysteine => Pyruvate. D-Cysteine + H2O <=> Hydrogen sulfide + Ammonia + Pyruvate (R01874, EC 4.4.1.15). Catalysed by D-cysteine desulfhydrase: 124117430, 124117431, 124117432.
- D-Proline => 1-Pyrroline-2-carboxylate. D-Proline + Oxygen <=> 1-Pyrroline-2-carboxylate + Hydrogen peroxide (R02894, EC 1.4.3.3). Catalysed by D-amino-acid oxidase: 124115595, 124115596.
- LL-2,6-Diaminoheptanedioate <=> meso-2,6-Diaminoheptanedioate (R02735, EC 5.1.1.7). Catalysed by diaminopimelate epimerase: 124136511.
- meso-2,6-Diaminoheptanedioate => L-Lysine. meso-2,6-Diaminoheptanedioate <=> L-Lysine + CO2 (R00451, EC 4.1.1.20). Catalysed by diaminopimelate decarboxylase: 124149734.
